Exchange/demand reaction in Eggerthella lenta C592
Subsystem of AGORA2 Eggerthella lenta C592, a genome-scale metabolic model of Eggerthella lenta C592, version 2.01. It holds 108 reactions and 202 genes.

- ATP + H2O → ADP + H+ + phosphate in the cytosol. Demand for ATP, Cytosolic, no gene assigned.
- → DNA replication in the cytosol. DNA replication, encoded by unknown gene and (Eggerthella_lenta_C592.CDS.2765_CDS or Eggerthella_lenta_C592.CDS.2765) and (Eggerthella_lenta_C592.CDS.1931 or Eggerthella_lenta_C592.CDS.1931_CDS) and (Eggerthella_lenta_C592.CDS.2129 or Eggerthella_lenta_C592.CDS.2129_CDS) and (Eggerthella_lenta_C592.CDS.102 or Eggerthella_lenta_C592.CDS.102_CDS) and (Eggerthella_lenta_C592.CDS.2122_CDS or Eggerthella_lenta_C592.CDS.2122) and unknown genes and (Eggerthella_lenta_C592.CDS.106_CDS or Eggerthella_lenta_C592.CDS.106) and (Eggerthella_lenta_C592.CDS.1955 or Eggerthella_lenta_C592.CDS.1955_CDS) and (Eggerthella_lenta_C592.CDS.2218 or Eggerthella_lenta_C592.CDS.2218_CDS) and (Eggerthella_lenta_C592.CDS.1932 or Eggerthella_lenta_C592.CDS.1932_CDS) and (Eggerthella_lenta_C592.CDS.1625_CDS or Eggerthella_lenta_C592.CDS.1625) and (Eggerthella_lenta_C592.CDS.2330 or Eggerthella_lenta_C592.CDS.1502 or Eggerthella_lenta_C592.CDS.2330_CDS or Eggerthella_lenta_C592.CDS.1502_CDS) and (Eggerthella_lenta_C592.CDS.1552 or Eggerthella_lenta_C592.CDS.1552_CDS) and (Eggerthella_lenta_C592.CDS.1893 or Eggerthella_lenta_C592.CDS.1893_CDS) and unknown gene and (Eggerthella_lenta_C592.CDS.1064 or Eggerthella_lenta_C592.CDS.1064_CDS) and (Eggerthella_lenta_C592.CDS.103 or Eggerthella_lenta_C592.CDS.103_CDS) and unknown gene and (Eggerthella_lenta_C592.CDS.2374 or Eggerthella_lenta_C592.CDS.2374_CDS) and (Eggerthella_lenta_C592.CDS.2706 or Eggerthella_lenta_C592.CDS.86 or Eggerthella_lenta_C592.CDS.86_CDS or Eggerthella_lenta_C592.CDS.2706_CDS) and (Eggerthella_lenta_C592.CDS.107_CDS or Eggerthella_lenta_C592.CDS.107).
- → Protein biosynthesis in the cytosol. Protein biosynthesis, encoded by (Eggerthella_lenta_C592.CDS.1276_CDS or Eggerthella_lenta_C592.CDS.1276) and (Eggerthella_lenta_C592.CDS.2530 or Eggerthella_lenta_C592.CDS.2530_CDS) and (Eggerthella_lenta_C592.CDS.1140_CDS or Eggerthella_lenta_C592.CDS.1140) and (Eggerthella_lenta_C592.CDS.2768_CDS or Eggerthella_lenta_C592.CDS.2768) and (Eggerthella_lenta_C592.CDS.1877_CDS or Eggerthella_lenta_C592.CDS.1877) and (Eggerthella_lenta_C592.CDS.2308 or Eggerthella_lenta_C592.CDS.2308_CDS) and (Eggerthella_lenta_C592.CDS.1912_CDS or Eggerthella_lenta_C592.CDS.1912) and (Eggerthella_lenta_C592.CDS.1144_CDS or Eggerthella_lenta_C592.CDS.1144) and (Eggerthella_lenta_C592.CDS.2313_CDS or Eggerthella_lenta_C592.CDS.2313) and (Eggerthella_lenta_C592.CDS.2529 or Eggerthella_lenta_C592.CDS.2529_CDS) and (Eggerthella_lenta_C592.CDS.530 or Eggerthella_lenta_C592.CDS.530_CDS) and (Eggerthella_lenta_C592.CDS.1109_CDS or Eggerthella_lenta_C592.CDS.1109) and (Eggerthella_lenta_C592.CDS.1556 or Eggerthella_lenta_C592.CDS.1556_CDS) and (Eggerthella_lenta_C592.CDS.2037 or Eggerthella_lenta_C592.CDS.2037_CDS) and (Eggerthella_lenta_C592.CDS.1883 or Eggerthella_lenta_C592.CDS.1883_CDS) and (Eggerthella_lenta_C592.CDS.1096_CDS or Eggerthella_lenta_C592.CDS.1096) and unknown gene and (Eggerthella_lenta_C592.CDS.2773 or Eggerthella_lenta_C592.CDS.2773_CDS) and (Eggerthella_lenta_C592.CDS.528 or Eggerthella_lenta_C592.CDS.528_CDS) and (Eggerthella_lenta_C592.CDS.526_CDS or Eggerthella_lenta_C592.CDS.526) and (Eggerthella_lenta_C592.CDS.1026 or Eggerthella_lenta_C592.CDS.1026_CDS) and (Eggerthella_lenta_C592.CDS.1107 or Eggerthella_lenta_C592.CDS.1107_CDS) and (Eggerthella_lenta_C592.CDS.2307_CDS or Eggerthella_lenta_C592.CDS.2307) and (Eggerthella_lenta_C592.CDS.1106 or Eggerthella_lenta_C592.CDS.1106_CDS) and (Eggerthella_lenta_C592.CDS.2310 or Eggerthella_lenta_C592.CDS.2310_CDS) and (Eggerthella_lenta_C592.CDS.1626_CDS or Eggerthella_lenta_C592.CDS.1626) and (Eggerthella_lenta_C592.CDS.1343 or Eggerthella_lenta_C592.CDS.1343_CDS) and (Eggerthella_lenta_C592.CDS.1100_CDS or Eggerthella_lenta_C592.CDS.1100) and (Eggerthella_lenta_C592.CDS.2196_CDS or Eggerthella_lenta_C592.CDS.2196) and (Eggerthella_lenta_C592.CDS.85 or Eggerthella_lenta_C592.CDS.85_CDS) and (Eggerthella_lenta_C592.CDS.2309 or Eggerthella_lenta_C592.CDS.2309_CDS) and (Eggerthella_lenta_C592.CDS.2195_CDS or Eggerthella_lenta_C592.CDS.2195) and (Eggerthella_lenta_C592.CDS.1275_CDS or Eggerthella_lenta_C592.CDS.1275) and (Eggerthella_lenta_C592.CDS.84 or Eggerthella_lenta_C592.CDS.84_CDS) and (Eggerthella_lenta_C592.CDS.1104 or Eggerthella_lenta_C592.CDS.1104_CDS) and (Eggerthella_lenta_C592.CDS.1111 or Eggerthella_lenta_C592.CDS.1111_CDS) and (Eggerthella_lenta_C592.CDS.2194 or Eggerthella_lenta_C592.CDS.2194_CDS) and (Eggerthella_lenta_C592.CDS.1105_CDS or Eggerthella_lenta_C592.CDS.1105) and (Eggerthella_lenta_C592.CDS.2781 or Eggerthella_lenta_C592.CDS.2781_CDS) and unknown gene and (Eggerthella_lenta_C592.CDS.1846 or Eggerthella_lenta_C592.CDS.1846_CDS) and (Eggerthella_lenta_C592.CDS.2036 or Eggerthella_lenta_C592.CDS.2036_CDS) and (Eggerthella_lenta_C592.CDS.3040 or Eggerthella_lenta_C592.CDS.3040_CDS) and (Eggerthella_lenta_C592.CDS.1363_CDS or Eggerthella_lenta_C592.CDS.1363) and (Eggerthella_lenta_C592.CDS.525_CDS or Eggerthella_lenta_C592.CDS.525) and (Eggerthella_lenta_C592.CDS.265 or Eggerthella_lenta_C592.CDS.265_CDS) and (Eggerthella_lenta_C592.CDS.1963_CDS or Eggerthella_lenta_C592.CDS.1963) and (Eggerthella_lenta_C592.CDS.1097 or Eggerthella_lenta_C592.CDS.1097_CDS) and (Eggerthella_lenta_C592.CDS.2564_CDS or Eggerthella_lenta_C592.CDS.2564) and (Eggerthella_lenta_C592.CDS.388_CDS or Eggerthella_lenta_C592.CDS.388) and (Eggerthella_lenta_C592.CDS.1099_CDS or Eggerthella_lenta_C592.CDS.1099) and (Eggerthella_lenta_C592.CDS.1733_CDS or Eggerthella_lenta_C592.CDS.1733) and (Eggerthella_lenta_C592.CDS.1098_CDS or Eggerthella_lenta_C592.CDS.1098) and (Eggerthella_lenta_C592.CDS.1095 or Eggerthella_lenta_C592.CDS.1095_CDS) and (Eggerthella_lenta_C592.CDS.2563 or Eggerthella_lenta_C592.CDS.2563_CDS) and (Eggerthella_lenta_C592.CDS.1108 or Eggerthella_lenta_C592.CDS.1108_CDS) and (Eggerthella_lenta_C592.CDS.1031_CDS or Eggerthella_lenta_C592.CDS.1031) and (Eggerthella_lenta_C592.CDS.3039_CDS or Eggerthella_lenta_C592.CDS.3039) and (Eggerthella_lenta_C592.CDS.750 or Eggerthella_lenta_C592.CDS.750_CDS) and (Eggerthella_lenta_C592.CDS.1653 or Eggerthella_lenta_C592.CDS.1653_CDS) and (Eggerthella_lenta_C592.CDS.1944 or Eggerthella_lenta_C592.CDS.1944_CDS) and unknown gene and (Eggerthella_lenta_C592.CDS.2312_CDS or Eggerthella_lenta_C592.CDS.2312) and (Eggerthella_lenta_C592.CDS.2163_CDS or Eggerthella_lenta_C592.CDS.2163) and (Eggerthella_lenta_C592.CDS.87 or Eggerthella_lenta_C592.CDS.87_CDS) and (Eggerthella_lenta_C592.CDS.2939_CDS or Eggerthella_lenta_C592.CDS.2939) and (Eggerthella_lenta_C592.CDS.527_CDS or Eggerthella_lenta_C592.CDS.527) and (Eggerthella_lenta_C592.CDS.692 or Eggerthella_lenta_C592.CDS.692_CDS) and unknown gene and (Eggerthella_lenta_C592.CDS.1897 or Eggerthella_lenta_C592.CDS.1897_CDS) and (Eggerthella_lenta_C592.CDS.1110_CDS or Eggerthella_lenta_C592.CDS.1110) and (Eggerthella_lenta_C592.CDS.1876 or Eggerthella_lenta_C592.CDS.1876_CDS) and (Eggerthella_lenta_C592.CDS.1101_CDS or Eggerthella_lenta_C592.CDS.1101) and (Eggerthella_lenta_C592.CDS.1384_CDS or Eggerthella_lenta_C592.CDS.1384) and (Eggerthella_lenta_C592.CDS.2149_CDS or Eggerthella_lenta_C592.CDS.2149) and (Eggerthella_lenta_C592.CDS.1103_CDS or Eggerthella_lenta_C592.CDS.1103) and (Eggerthella_lenta_C592.CDS.1102_CDS or Eggerthella_lenta_C592.CDS.1102).
- → RNA transcription in the cytosol. RNA transcription, encoded by unknown gene and (Eggerthella_lenta_C592.CDS.965_CDS or Eggerthella_lenta_C592.CDS.965) and (Eggerthella_lenta_C592.CDS.966 or Eggerthella_lenta_C592.CDS.966_CDS) and (Eggerthella_lenta_C592.CDS.1880_CDS or Eggerthella_lenta_C592.CDS.1880) and unknown gene and (Eggerthella_lenta_C592.CDS.1894_CDS or Eggerthella_lenta_C592.CDS.1894) and (Eggerthella_lenta_C592.CDS.1475_CDS or Eggerthella_lenta_C592.CDS.1475) and (Eggerthella_lenta_C592.CDS.529 or Eggerthella_lenta_C592.CDS.529_CDS) and unknown gene and (Eggerthella_lenta_C592.CDS.1220 or Eggerthella_lenta_C592.CDS.1220_CDS) and unknown genes and (Eggerthella_lenta_C592.CDS.1951_CDS or Eggerthella_lenta_C592.CDS.1951).
Boundary reactions, cytosol, leaves the system: 4-Hydroxy-benzyl alcohol; 5-deoxyribose; teichuronic acid (GlcA + GalNac, 45 repeating unit).
Boundary reactions, extracellular space, both ways: meso-2,6-Diaminoheptanedioate; 2-Oxobutanoate; 4-Aminobutanoate; Acetate; Adenosine; Adenosylcobalamin; L-alanine; L-alanyl-L-aspartate; L-alanyl-L-glutamine; L-alanyl-L-glutamate; L-alanylglycine; L-alanyl-L-histidine; L-alanyl-L-leucine; L-alanyl-L-threonine; Allantoin; L-arginine; L-asparagine; arsenite; arsenate; Biotin; benzoate; Benzamide; calcium(2+); Cob(I)alamin; Cob(II)alamin; Cadmium; L-cysteinylglycine; Choline; Choline sulfate; Chloride; Carbon dioxide; Co2+; L-Carnitine; cytosine; Cu2+; Fe2+; Fe3+; Folate; Formate; Fumarate; L-glutamine; L-glutamate; Glycyl-L-asparagine; Glycyl-L-aspartate; Glycerol 3-phosphate; Gly-Cys; Glycyl-L-glutamine; Glycyl-L-glutamate; Glycylleucine; Glycyl-L-methionine; Glycylphenylalanine; Glycylproline; Glycyl-L-tyrosine; proton; Hydrogen; Water; Hg2+; Hypoxanthine; L-isoleucine; potassium; L-lactate; L-leucine; D-Methionine; L-methionine; L-methionyl-L-alanine; L-methionine-R-sulfoxide; L-Methionine Sulfoxide; magnesium; Mn2+; Menaquinone 7; Menaquinone 8; Sodium; Ammonium; NMN; Nitrite; Nitrate; O2; octadecanoate (n-C18:0); Ornithine; Lead; L-phenylalanine; Protoheme; hydrogenphosphate; (R)-Pantothenate; Diphosphate; L-proline; Riboflavin; L-serine; Siroheme; sulfate; Spermidine; Succinate; Thiamin; L-tryptophan; L-tyrosine; uracil; L-valine; Xanthine; Zinc.
Boundary reactions, cytosol, both ways: Produced biomass; Peptidoglycan polymer (n-1 subunits).

Genes: Eggerthella_lenta_C592.CDS.2765_CDS, Eggerthella_lenta_C592.CDS.2765, Eggerthella_lenta_C592.CDS.1931, Eggerthella_lenta_C592.CDS.1931_CDS, Eggerthella_lenta_C592.CDS.2129, Eggerthella_lenta_C592.CDS.2129_CDS, Eggerthella_lenta_C592.CDS.102, Eggerthella_lenta_C592.CDS.102_CDS, Eggerthella_lenta_C592.CDS.2122_CDS, Eggerthella_lenta_C592.CDS.2122, Eggerthella_lenta_C592.CDS.106_CDS, Eggerthella_lenta_C592.CDS.106, Eggerthella_lenta_C592.CDS.1955, Eggerthella_lenta_C592.CDS.1955_CDS, Eggerthella_lenta_C592.CDS.2218, Eggerthella_lenta_C592.CDS.2218_CDS, Eggerthella_lenta_C592.CDS.1932, Eggerthella_lenta_C592.CDS.1932_CDS, Eggerthella_lenta_C592.CDS.1625_CDS, Eggerthella_lenta_C592.CDS.1625, Eggerthella_lenta_C592.CDS.2330, Eggerthella_lenta_C592.CDS.1502, Eggerthella_lenta_C592.CDS.2330_CDS, Eggerthella_lenta_C592.CDS.1502_CDS, Eggerthella_lenta_C592.CDS.1552, Eggerthella_lenta_C592.CDS.1552_CDS, Eggerthella_lenta_C592.CDS.1893, Eggerthella_lenta_C592.CDS.1893_CDS, Eggerthella_lenta_C592.CDS.1064, Eggerthella_lenta_C592.CDS.1064_CDS, Eggerthella_lenta_C592.CDS.103, Eggerthella_lenta_C592.CDS.103_CDS, Eggerthella_lenta_C592.CDS.2374, Eggerthella_lenta_C592.CDS.2374_CDS, Eggerthella_lenta_C592.CDS.2706, Eggerthella_lenta_C592.CDS.86, Eggerthella_lenta_C592.CDS.86_CDS, Eggerthella_lenta_C592.CDS.2706_CDS, Eggerthella_lenta_C592.CDS.107_CDS, Eggerthella_lenta_C592.CDS.107, Eggerthella_lenta_C592.CDS.1276_CDS, Eggerthella_lenta_C592.CDS.1276, Eggerthella_lenta_C592.CDS.2530, Eggerthella_lenta_C592.CDS.2530_CDS, Eggerthella_lenta_C592.CDS.1140_CDS, Eggerthella_lenta_C592.CDS.1140, Eggerthella_lenta_C592.CDS.2768_CDS, Eggerthella_lenta_C592.CDS.2768, Eggerthella_lenta_C592.CDS.1877_CDS, Eggerthella_lenta_C592.CDS.1877, Eggerthella_lenta_C592.CDS.2308, Eggerthella_lenta_C592.CDS.2308_CDS, Eggerthella_lenta_C592.CDS.1912_CDS, Eggerthella_lenta_C592.CDS.1912, Eggerthella_lenta_C592.CDS.1144_CDS, Eggerthella_lenta_C592.CDS.1144, Eggerthella_lenta_C592.CDS.2313_CDS, Eggerthella_lenta_C592.CDS.2313, Eggerthella_lenta_C592.CDS.2529, Eggerthella_lenta_C592.CDS.2529_CDS, Eggerthella_lenta_C592.CDS.530, Eggerthella_lenta_C592.CDS.530_CDS, Eggerthella_lenta_C592.CDS.1109_CDS, Eggerthella_lenta_C592.CDS.1109, Eggerthella_lenta_C592.CDS.1556, Eggerthella_lenta_C592.CDS.1556_CDS, Eggerthella_lenta_C592.CDS.2037, Eggerthella_lenta_C592.CDS.2037_CDS, Eggerthella_lenta_C592.CDS.1883, Eggerthella_lenta_C592.CDS.1883_CDS, Eggerthella_lenta_C592.CDS.1096_CDS, Eggerthella_lenta_C592.CDS.1096, Eggerthella_lenta_C592.CDS.2773, Eggerthella_lenta_C592.CDS.2773_CDS, Eggerthella_lenta_C592.CDS.528, Eggerthella_lenta_C592.CDS.528_CDS, Eggerthella_lenta_C592.CDS.526_CDS, Eggerthella_lenta_C592.CDS.526, Eggerthella_lenta_C592.CDS.1026, Eggerthella_lenta_C592.CDS.1026_CDS, Eggerthella_lenta_C592.CDS.1107, Eggerthella_lenta_C592.CDS.1107_CDS, Eggerthella_lenta_C592.CDS.2307_CDS, Eggerthella_lenta_C592.CDS.2307, Eggerthella_lenta_C592.CDS.1106, Eggerthella_lenta_C592.CDS.1106_CDS, Eggerthella_lenta_C592.CDS.2310, Eggerthella_lenta_C592.CDS.2310_CDS, Eggerthella_lenta_C592.CDS.1626_CDS, Eggerthella_lenta_C592.CDS.1626, Eggerthella_lenta_C592.CDS.1343, Eggerthella_lenta_C592.CDS.1343_CDS, Eggerthella_lenta_C592.CDS.1100_CDS, Eggerthella_lenta_C592.CDS.1100, Eggerthella_lenta_C592.CDS.2196_CDS, Eggerthella_lenta_C592.CDS.2196, Eggerthella_lenta_C592.CDS.85, Eggerthella_lenta_C592.CDS.85_CDS, Eggerthella_lenta_C592.CDS.2309, Eggerthella_lenta_C592.CDS.2309_CDS, Eggerthella_lenta_C592.CDS.2195_CDS, Eggerthella_lenta_C592.CDS.2195, Eggerthella_lenta_C592.CDS.1275_CDS, Eggerthella_lenta_C592.CDS.1275, Eggerthella_lenta_C592.CDS.84, Eggerthella_lenta_C592.CDS.84_CDS, Eggerthella_lenta_C592.CDS.1104, Eggerthella_lenta_C592.CDS.1104_CDS, Eggerthella_lenta_C592.CDS.1111, Eggerthella_lenta_C592.CDS.1111_CDS, Eggerthella_lenta_C592.CDS.2194, Eggerthella_lenta_C592.CDS.2194_CDS, Eggerthella_lenta_C592.CDS.1105_CDS, Eggerthella_lenta_C592.CDS.1105, Eggerthella_lenta_C592.CDS.2781, Eggerthella_lenta_C592.CDS.2781_CDS, Eggerthella_lenta_C592.CDS.1846, Eggerthella_lenta_C592.CDS.1846_CDS, Eggerthella_lenta_C592.CDS.2036, Eggerthella_lenta_C592.CDS.2036_CDS, Eggerthella_lenta_C592.CDS.3040, Eggerthella_lenta_C592.CDS.3040_CDS, Eggerthella_lenta_C592.CDS.1363_CDS, Eggerthella_lenta_C592.CDS.1363, Eggerthella_lenta_C592.CDS.525_CDS, Eggerthella_lenta_C592.CDS.525, Eggerthella_lenta_C592.CDS.265, Eggerthella_lenta_C592.CDS.265_CDS, Eggerthella_lenta_C592.CDS.1963_CDS, Eggerthella_lenta_C592.CDS.1963, Eggerthella_lenta_C592.CDS.1097, Eggerthella_lenta_C592.CDS.1097_CDS, Eggerthella_lenta_C592.CDS.2564_CDS, Eggerthella_lenta_C592.CDS.2564, Eggerthella_lenta_C592.CDS.388_CDS, Eggerthella_lenta_C592.CDS.388, Eggerthella_lenta_C592.CDS.1099_CDS, Eggerthella_lenta_C592.CDS.1099, Eggerthella_lenta_C592.CDS.1733_CDS, Eggerthella_lenta_C592.CDS.1733, Eggerthella_lenta_C592.CDS.1098_CDS, Eggerthella_lenta_C592.CDS.1098, Eggerthella_lenta_C592.CDS.1095, Eggerthella_lenta_C592.CDS.1095_CDS, Eggerthella_lenta_C592.CDS.2563, Eggerthella_lenta_C592.CDS.2563_CDS, Eggerthella_lenta_C592.CDS.1108, Eggerthella_lenta_C592.CDS.1108_CDS, Eggerthella_lenta_C592.CDS.1031_CDS, Eggerthella_lenta_C592.CDS.1031, Eggerthella_lenta_C592.CDS.3039_CDS, Eggerthella_lenta_C592.CDS.3039, Eggerthella_lenta_C592.CDS.750, Eggerthella_lenta_C592.CDS.750_CDS, Eggerthella_lenta_C592.CDS.1653, Eggerthella_lenta_C592.CDS.1653_CDS, Eggerthella_lenta_C592.CDS.1944, Eggerthella_lenta_C592.CDS.1944_CDS, Eggerthella_lenta_C592.CDS.2312_CDS, Eggerthella_lenta_C592.CDS.2312, Eggerthella_lenta_C592.CDS.2163_CDS, Eggerthella_lenta_C592.CDS.2163, Eggerthella_lenta_C592.CDS.87, Eggerthella_lenta_C592.CDS.87_CDS, Eggerthella_lenta_C592.CDS.2939_CDS, Eggerthella_lenta_C592.CDS.2939, Eggerthella_lenta_C592.CDS.527_CDS, Eggerthella_lenta_C592.CDS.527, Eggerthella_lenta_C592.CDS.692, Eggerthella_lenta_C592.CDS.692_CDS, Eggerthella_lenta_C592.CDS.1897, Eggerthella_lenta_C592.CDS.1897_CDS, Eggerthella_lenta_C592.CDS.1110_CDS, Eggerthella_lenta_C592.CDS.1110, Eggerthella_lenta_C592.CDS.1876, Eggerthella_lenta_C592.CDS.1876_CDS, Eggerthella_lenta_C592.CDS.1101_CDS, Eggerthella_lenta_C592.CDS.1101, Eggerthella_lenta_C592.CDS.1384_CDS, Eggerthella_lenta_C592.CDS.1384, Eggerthella_lenta_C592.CDS.2149_CDS, Eggerthella_lenta_C592.CDS.2149, Eggerthella_lenta_C592.CDS.1103_CDS, Eggerthella_lenta_C592.CDS.1103, Eggerthella_lenta_C592.CDS.1102_CDS, Eggerthella_lenta_C592.CDS.1102, Eggerthella_lenta_C592.CDS.965_CDS, Eggerthella_lenta_C592.CDS.965, Eggerthella_lenta_C592.CDS.966, Eggerthella_lenta_C592.CDS.966_CDS, Eggerthella_lenta_C592.CDS.1880_CDS, Eggerthella_lenta_C592.CDS.1880, Eggerthella_lenta_C592.CDS.1894_CDS, Eggerthella_lenta_C592.CDS.1894, Eggerthella_lenta_C592.CDS.1475_CDS, Eggerthella_lenta_C592.CDS.1475, Eggerthella_lenta_C592.CDS.529, Eggerthella_lenta_C592.CDS.529_CDS, Eggerthella_lenta_C592.CDS.1220, Eggerthella_lenta_C592.CDS.1220_CDS, Eggerthella_lenta_C592.CDS.1951_CDS, Eggerthella_lenta_C592.CDS.1951